Organism: Erigeron canadensis
Source: MapMan bin assignment (PLAZA 5.0)

Genes assigned to this bin (17):
ECA232G0757, ECA232G1110, ECA232G1850, ECA232G2974, ECA232G3608, ECA232G4247, ECA232G4428, ECA232G4498, ECA233G0692, ECA234G0181, ECA234G2196, ECA234G2563, ECA236G1594, ECA236G2462, ECA247G1133, ECA247G2655, ECA247G3102

MapMan bin: Solute transport > carrier-mediated transport > APC superfamily > SulP family > sulfate transporter (SULTR)
Identifier: 24.2.3.1.1
Parent bin: Solute transport > carrier-mediated transport > APC superfamily > SulP family
